Malonyl-CoA biosynthesis in Sphingomonas suaedae

Class: Lipid metabolism. Proteins placed by automatic annotation (unreviewed entries).

Sub-pathway: malonyl-CoA from acetyl-CoA
Step 1 of 1: biotin carboxylase (EC 6.3.4.14). Genes: accC (FPZ54_04305, A0A518RCX3)
  N(6)-biotinyl-L-lysyl-[protein] + hydrogencarbonate + ATP = N(6)-carboxybiotinyl-L-lysyl-[protein] + ADP + phosphate + H(+) [RHEA:13501]
Step 1 of 1: acetyl-CoA carboxytransferase (EC 2.1.3.15). Genes: accA (FPZ54_00030, A0A518RAS0), accD (FPZ54_05210, A0A518RDF9)
  N(6)-carboxybiotinyl-L-lysyl-[protein] + acetyl-CoA = N(6)-biotinyl-L-lysyl-[protein] + malonyl-CoA [RHEA:54728]
